One subsystem of EMBL GEMs Vibrio metschnikovii CIP 69 14, a genome-scale metabolic model of Vibrio metschnikovii CIP 69 14: 13 reactions and 28 genes.
The model file names no subsystems; reactions are grouped by the subsystem or pathway that their identifiers have in BiGG, VMH, KEGG or MetaCyc, so a group may be only a fragment of its pathway.

reaction | equation | compartment | EC | gene rule | PMID
Alanyl aminopeptidase (cys-gly) | Cys-Gly + H2O -> L-Cysteine + Glycine | cytosol | 3.4.13.18 | pepA or DYH36_RS09700 or pepN or pepB or DYH36_RS03010 | -
Cysteine Desulfhydrase | L-Cysteine + H2O -> Hydrogen sulfide + Ammonium + Pyruvate | cytosol | 4.4.1.8 | tnaA or DYH36_RS07015 or DYH36_RS13900 | -
Cysteine synthase | O-Acetyl-L-serine + Hydrogen sulfide -> Acetate + L-Cysteine + H+ | cytosol | 2.5.1.65 | DYH36_RS04600 or cysK or cysM | -
Cysteine desulfurase | L-Cysteine -> L-Alanine + Sulfur | cytosol | - | DYH36_RS03010 | -
Sulfate adenyltransferase | ATP + GTP + H2O + Sulfate -> Adenosine 5'-phosphosulfate + GDP + Phosphate + Diphosphate | cytosol | 2.7.7.4 | tuf or (cysN and WP_040903989.1) | -
Adenylyl-sulfate kinase | Adenosine 5'-phosphosulfate + ATP -> ADP + H+ + 3'-Phosphoadenylyl sulfate | cytosol | 2.7.1.25 | cysC | -
Phosphoadenylyl-sulfate reductase (thioredoxin) | 3'-Phosphoadenylyl sulfate + Reduced thioredoxin -> 2 H+ + Adenosine 3',5'-bisphosphate + Sulfite + Oxidized thioredoxin | cytosol | 1.8.4.8 | DYH36_RS01420 or trxA or trxC or (DYH36_RS01420 and trxA) or (DYH36_RS01420 and trxC) | -
3',5'-bisphosphate nucleotidase | H2O + Adenosine 3',5'-bisphosphate -> AMP + Phosphate | cytosol | 3.1.3.7 | cysQ | -
Sulfite reductase  NADPH2 | 5 H+ + 3 NADPH + Sulfite -> 3 H2O + Hydrogen sulfide + 3 NADP+ | cytosol | 1.8.1.2 | mioC or (cysI and WP_004396125.1) | -
Phosphoadenylyl-sulfate reductase (glutaredoxin) | Glutaredoxin (reduced) + 3'-Phosphoadenylyl sulfate -> Glutaredoxin (oxidized) + 2 H+ + Adenosine 3',5'-bisphosphate + Sulfite | cytosol | 1.8.4.8 | DYH36_RS08600 or DYH36_RS07450 or DYH36_RS01420 or (DYH36_RS08600 and DYH36_RS01420) or (DYH36_RS07450 and DYH36_RS01420) or (DYH36_RS01420 and DYH36_RS16320) | -
Serine O-acetyltransferase | Acetyl-CoA + L-Serine <-> O-Acetyl-L-serine + CoA | cytosol | 2.3.1.30 | cysE or sufT | -
O-acetyl-L-serine sulfhydrylase | O-Acetyl-L-serine + Thiosulfate -> Acetate + S-Sulfo-L-cysteine | cytosol | 2.5.1.47 | fliI or cysM | -
S-sulfo-L-cysteine sulfite lyase | 2 Reduced glutathione + S-Sulfo-L-cysteine -> L-Cysteine + Oxidized glutathione + H+ + Sulfite | cytosol | - | - | -

Subsystem: Cysteine Metabolism